Organism: Marinobacter excellens LAMA 842. Proteins placed by automatic annotation (unreviewed entries).

Sub-pathway: L-glutamate 5-semialdehyde from L-glutamate
Step 1 of 2: glutamate 5-kinase (EC 2.7.2.11). Genes: proB (J122_2309, A0A137SAC1)
  L-glutamate + ATP = L-glutamyl 5-phosphate + ADP [RHEA:14877]
Step 2 of 2: glutamate-5-semialdehyde dehydrogenase (EC 1.2.1.41). Genes: proA (J122_3104, A0A137S691)
  L-glutamate 5-semialdehyde + phosphate + NADP(+) = L-glutamyl 5-phosphate + NADPH + H(+) [RHEA:19541]

Sub-pathway: L-proline from L-glutamate 5-semialdehyde
Step 1 of 1: pyrroline-5-carboxylate reductase (EC 1.5.1.2). Genes: proC (J122_2526, A0A137S8W4)
  L-proline + NADP(+) = (S)-1-pyrroline-5-carboxylate + NADPH + 2 H(+) [RHEA:14109]
  L-proline + NAD(+) = (S)-1-pyrroline-5-carboxylate + NADH + 2 H(+) [RHEA:14105]

Pathway: L-proline biosynthesis (amino-acid biosynthesis) in Marinobacter excellens LAMA 842.
